guanosine ribonucleotides de novo biosynthesis

Organism: Zea mays CML103
Source: MaizeGDB_E2P2_CML103 E2P2 pathway table (computationally predicted pathway/genome database)

Steps:
1. IMP + H2O + NAD+ <=> XMP + NADH + H+ (EC 1.1.1.205; IMP-DEHYDROG-RXN)
   enzyme: IMP dehydrogenase, encoded by Zm00021ab057850, Zm00021ab060030, Zm00021ab060040, Zm00021ab060070, Zm00021ab089250, Zm00021ab193600, Zm00021ab216670
2. XMP + H2O + L-glutamine + ATP => 2 H+ + L-glutamate + GMP + diphosphate + AMP (EC 6.3.5.2; GMP-SYN-GLUT-RXN)
   enzyme: GMP synthase (glutamine-hydrolyzing), encoded by Zm00021ab442260
3. ATP + GMP <=> ADP + GDP (EC 2.7.4.8; GUANYL-KIN-RXN)
   enzyme: guanylate kinase, encoded by Zm00021ab015280, Zm00021ab315830, Zm00021ab418570
4. ATP + GDP => ADP + GTP (EC 2.7.4.6; GDPKIN-RXN)
   enzyme: nucleoside-diphosphate kinase, encoded by Zm00021ab023770, Zm00021ab184710, Zm00021ab302410, Zm00021ab316780, Zm00021ab327410, Zm00021ab351870, Zm00021ab417880, Zm00021ab418060

Genes (19): Zm00021ab057850, Zm00021ab060030, Zm00021ab060040, Zm00021ab060070, Zm00021ab089250, Zm00021ab193600, Zm00021ab216670, Zm00021ab442260, Zm00021ab015280, Zm00021ab315830, Zm00021ab418570, Zm00021ab023770, Zm00021ab184710, Zm00021ab302410, Zm00021ab316780, Zm00021ab327410, Zm00021ab351870, Zm00021ab417880, Zm00021ab418060

Identifier: PWY-7221
Pathway class: Purine Riboucleotide De Novo Biosynthesis
Linked pathways: IMP -> Inosine-5'-phosphate Biosynthesis; GDP -> guanosine deoxyribonucleotides de novo biosynthesis I; GTP -> guanosine deoxyribonucleotides de novo biosynthesis II
Evidence in the reference record: experimental

Summary (from the reference record of this pathway):
The first purine nucleotide that is synthesized de novo is IMP. IMP is converted to XMP by the enzyme inosine 5'-monophosphate dehydrogenase, and the latter is converted to the first guanosine nucleotide, GMP, by the action of GMP synthetase, an enzyme that can use either glutamine or ammonia as substrate. GMP is phosphorylated to GDP and subsequently to GTP by the enzymes guanylate kinase and nucleoside diphosphate kinase, respectively. In bacterial systems genetic studies indicate that the majority of de novo purine biosynthetic genes are unlinked but may act as a single unit of regulation controlled by the `purR' repressor protein [PMID 2404765].
